Pathway: Vancomycin resistance - Turicibacter faecis
KEGG pathway tfc01502
Organism: Turicibacter faecis (Prokaryotes > Bacteria > other Bacillota > Turicibacter)
Genes are placed on KEGG's reference pathway by orthology. The organism may not use every step.
Only part of this genome's gene assignments is listed here.
Class: Human Diseases > Drug resistance: antimicrobial

## Interactions and regulation (reference wiring, genes placed by orthology)
Vancomycin is linked to T23_01440 [vanSC] (relation type not given).
T23_01440 [vanSC] activates T23_01430 [vanRC] by phosphorylation.

## Genes
mraY (T23_12490): phospho-N-acetylmuramoyl-pentapeptide-transferase [K01000; EC 2.7.8.13]
alr1 (T23_18760): alanine racemase [K01775; EC 5.1.1.1]
ddl (T23_01130): D-alanine-D-alanine ligase [K01921; EC 6.3.2.4]
T23_01110: UDP-N-acetylmuramoyl-tripeptide--D-alanyl-D-alanine ligase [K01929; EC 6.3.2.10]
murG (T23_12460): UDP-N-acetylglucosamine--N-acetylmuramyl-(pentapeptide) pyrophosphoryl-undecaprenol N-acetylglucosamine transferase [K02563; EC 2.4.1.227]
T23_01430: two-component system, OmpR family, response regulator VanR [K18349]
T23_01440: two-component system, OmpR family, sensor histidine kinase VanS [K18350; EC 2.7.13.3]
